Type IVB secretion/DNA transfer system in Niabella soli DSM 19437

Genome GCF_000243115.2 (Bacteroidota); 1 of 7 orthologous groups present.

- DotG, Type IVB secretion/DNA transfer system protein DotG/IcmE, contains pentapeptide repeats (COG1357): NIASO_RS11580 (WP_008585996.1, 185 aa)
Not found in this genome: DotC (COG6034), DotD (COG6035), DotE (COG6036), DotF (COG6037), DotH (COG6038), DotN (COG6039)
